EMBL GEMs Acinetobacter qingfengensis ANC 4671: Amino acids and related molecules
Organism: Acinetobacter qingfengensis ANC 4671
6 reactions and 4 genes.
The model file names no subsystems; reactions are grouped by the subsystem or pathway that their identifiers have in BiGG, VMH, KEGG or MetaCyc, so a group may be only a fragment of its pathway.

1. Tetrahydrodipicolinate acetyltransferase (APATi), EC 2.3.1.-, 2.3.1.89
   Acetyl-CoA + H2O + 2,3,4,5-Tetrahydrodipicolinate → Coenzyme A + N Acetyl L 2 amino 6 oxopimelate  (cytosol)
   Genes: WP_070070790.1

2. Acetyl L L diaminopimelate aminotransferase (APTA1i)
   L-Glutamate + N Acetyl L 2 amino 6 oxopimelate → 2-Oxoglutarate + N6 Acetyl LL 2 6 diaminopimelate  (cytosol)
   Genes: WP_070070324.1

3. N6 acetyl LL 2 6 diaminoheptanedioate amidohydrolase (ADPDA)
   H2O + N6 Acetyl LL 2 6 diaminopimelate ⇌ LL-2,6-Diaminoheptanedioate + Acetate  (cytosol)
   Genes: WP_070070310.1

4. 5 deoxyribos 5 ylhomocysteinase (RHCYS), EC 4.4.1.21
   H2O + S-Ribosyl-L-homocysteine → L-Homocysteine + D-Ribose  (cytosol)

5. L methionine S oxide reductase  trdrd (METSR_S1), EC 1.8.4.13, 1.8.4.14
   Reduced thioredoxin + L Methionine S oxide → H2O + L-Methionine + Oxidized thioredoxin  (cytosol)
   Genes: WP_070069021.1

6. L methionine S oxide reductase  H2O2 (METSR_S2)
   Hydrogen peroxide + L-Methionine → H2O + L Methionine S oxide  (cytosol)
   Genes: WP_070069021.1

Genes: WP_070070310.1, WP_070070790.1, WP_070070324.1, WP_070069021.1